Fatty acid biosynthesis in Solitalea koreensis

Class: Lipid metabolism. Proteins placed by automatic annotation (unreviewed entries).

Member: beta-ketoacyl-[acyl-carrier-protein] synthase III (EC 2.3.1.180). Genes: fabH (SAMN06265350_101340, A0A521AQZ9)
  malonyl-[ACP] + acetyl-CoA + H(+) = 3-oxobutanoyl-[ACP] + CO2 + CoA [RHEA:12080]
Member: 3-oxoacyl-[acyl-carrier-protein] reductase (EC 1.1.1.100). Genes: SAMN06265350_10716 (A0A521DIC7)
  a (3R)-hydroxyacyl-[ACP] + NADP(+) = a 3-oxoacyl-[ACP] + NADPH + H(+) [RHEA:17397]
Member: beta-ketoacyl-[acyl-carrier-protein] synthase I (EC 2.3.1.41); beta-ketoacyl-[acyl-carrier-protein] synthase II (EC 2.3.1.179). Genes: SAMN06265350_101510 (A0A521AZ61)
  a fatty acyl-[ACP] + malonyl-[ACP] + H(+) = a 3-oxoacyl-[ACP] + holo-[ACP] + CO2 [RHEA:22836]
  (9Z)-hexadecenoyl-[ACP] + malonyl-[ACP] + H(+) = 3-oxo-(11Z)-octadecenoyl-[ACP] + holo-[ACP] + CO2 [RHEA:55040]
Other members. Genes: SAMN06265350_101339 (A0A521AQV2), acpP (SAMN06265350_101511, A0A521AYA1)
